UMP biosynthesis via salvage pathway in Colletotrichum shisoi

Class: Pyrimidine metabolism. Proteins placed by automatic annotation (unreviewed entries).

Sub-pathway: UMP from uridine
Step 1 of 1: uridine/cytidine kinase (EC 2.7.1.48). Genes: Uckl1 (CSHISOI_01758, A0A5Q4BVL7)
  uridine + ATP = UMP + ADP + H(+) [RHEA:16825]
  cytidine + ATP = CMP + ADP + H(+) [RHEA:24674]
